Selenocysteinyl-tRNA(Sec) biosynthesis in Microbulbifer donghaiensis

Class: Aminoacyl-tRNA biosynthesis. Proteins placed by automatic annotation (unreviewed entries).

Sub-pathway: L-seryl-tRNA(Sec) from L-serine and tRNA(Sec)
Step 1 of 1: serine--tRNA ligase (EC 6.1.1.11). Genes: serS (SAMN04487965_0291, A0A1M4V030)
  tRNA(Sec) + L-serine + ATP = L-seryl-tRNA(Sec) + AMP + diphosphate + H(+) [RHEA:42580]
  tRNA(Ser) + L-serine + ATP = L-seryl-tRNA(Ser) + AMP + diphosphate + H(+) [RHEA:12292]
